A KEGG organism pathway
Organism: Arsenophonus nasoniae (Prokaryotes > Bacteria > Enterobacteria > Arsenophonus)
Genes are placed on KEGG's reference pathway by orthology. The organism may not use every step.

## Reactions
- 3-Hydroxyanthranilate => Cinnavalininate. 2 3-Hydroxyanthranilate + 4 Oxygen <=> Cinnavalininate + 2 Superoxide + 2 Hydrogen peroxide + 2 H+ (R02670, EC 1.11.1.6). Catalysed by catalase: katA (ArsFIN_26240).
- 3-Indoleacetonitrile => Indole-3-acetate. 3-Indoleacetonitrile + 2 H2O <=> Indole-3-acetate + Ammonia (R03093, EC 3.5.5.1). Catalysed by nitrilase: ArsFIN_03810.
- 2-Oxoadipate => Glutaryl-CoA. 2-Oxoadipate + CoA + NAD+ <=> Glutaryl-CoA + CO2 + NADH + H+ (R01933, EC 1.2.1.-). Catalysed by dihydrolipoyl dehydrogenase: lpdA (ArsFIN_31900); 2-oxoglutarate dehydrogenase E2 component (dihydrolipoamide succinyltransferase): sucB (ArsFIN_12230).
- Crotonoyl-CoA => (S)-3-Hydroxybutanoyl-CoA. (S)-3-Hydroxybutanoyl-CoA <=> Crotonoyl-CoA + H2O (R03026, EC 4.2.1.17). Catalysed by 3-hydroxyacyl-CoA dehydrogenase / enoyl-CoA hydratase / 3-hydroxybutyryl-CoA epimerase: fadJ (ArsFIN_26880); 3-hydroxyacyl-CoA dehydrogenase / enoyl-CoA hydratase / 3-hydroxybutyryl-CoA epimerase / enoyl-CoA isomerase: fadB (ArsFIN_37640).
- (S)-3-Hydroxybutanoyl-CoA => Acetoacetyl-CoA. (S)-3-Hydroxybutanoyl-CoA + NAD+ <=> Acetoacetyl-CoA + NADH + H+ (R01975, EC 1.1.1.35). Catalysed by 3-hydroxyacyl-CoA dehydrogenase / enoyl-CoA hydratase / 3-hydroxybutyryl-CoA epimerase: fadJ; 3-hydroxyacyl-CoA dehydrogenase / enoyl-CoA hydratase / 3-hydroxybutyryl-CoA epimerase / enoyl-CoA isomerase: fadB.

Name of this pathway: Tryptophan metabolism - Arsenophonus nasoniae
KEGG pathway ans00380
Class: Metabolism > Amino acid metabolism
